Pathway: Arginine biosynthesis - Bombilactobacillus thymidiniphilus
KEGG pathway bog00220
Organism: Bombilactobacillus thymidiniphilus (Prokaryotes > Bacteria > Bacilli > Bombilactobacillus)
Derived from the reference map by orthology, which does not show that the pathway is active here.
Class: Metabolism > Amino acid metabolism

## Reactions
- Ammonia => L-Glutamine. ATP + L-Glutamate + Ammonia <=> ADP + Orthophosphate + L-Glutamine (R00253, EC 6.3.1.2). Catalysed by glutamine synthetase: glnA (MOO47_06360).
- L-Glutamine => Carbamoyl phosphate. 2 ATP + L-Glutamine + HCO3- + H2O <=> 2 ADP + Orthophosphate + L-Glutamate + Carbamoyl phosphate (R00575, EC 6.3.5.5). Catalysed by carbamoyl-phosphate synthase small subunit: MOO47_07375.
- Carbamoyl phosphate => L-Citrulline. Carbamoyl phosphate + L-Ornithine <=> Orthophosphate + L-Citrulline (R01398, EC 2.1.3.3). Catalysed by ornithine carbamoyltransferase: argF (MOO47_04240).
- Ammonia <=> Carbamoyl phosphate. ATP + Ammonia + HCO3- <=> ADP + Carbamoyl phosphate + H2O (R00150, EC 2.7.2.2). Catalysed by carbamate kinase: arcC (MOO47_04250).
- L-Arginine <=> L-Citrulline. L-Arginine + H2O <=> L-Citrulline + Ammonia (R00552, EC 3.5.3.6). Catalysed by arginine deiminase: arcA (MOO47_04235).
- L-Glutamine => Ammonia. L-Glutamine + H2O <=> L-Glutamate + Ammonia (R00256, EC 6.3.5.5). Catalysed by carbamoyl-phosphate synthase small subunit: MOO47_07375.
